Isoprenoid biosynthesis in Parasphingopyxis algicola JCM 31719

Genome GCF_013378075.1 (Alphaproteobacteria); 10 of 18 orthologous groups present.

- GlpA, Glycerol-3-phosphate dehydrogenase (COG0578; EC 1.1.5.3): HFP57_RS05640 (WP_176868870.1, 496 aa)
  a quinone + sn-glycerol 3-phosphate = dihydroxyacetone phosphate + a quinol
- GpsA, Glycerol-3-phosphate dehydrogenase (COG0240; EC 1.1.1.94): HFP57_RS12075 (WP_176869997.1, 328 aa)
  (1) sn-glycerol 3-phosphate + NAD(+) = dihydroxyacetone phosphate + NADH + H(+). (2) sn-glycerol 3-phosphate + NADP(+) = dihydroxyacetone phosphate + NADPH + H(+)
- LldD, Isopentenyl-diphosphate delta-isomerase (COG1304; EC 5.3.3.2): HFP57_RS08885 (WP_176869440.1, 382 aa)
  isopentenyl diphosphate = dimethylallyl diphosphate
- Dxr, 1-deoxy-D-xylulose 5-phosphate reductoisomerase (COG0743; EC 1.1.1.267): HFP57_RS03315 (WP_176868467.1, 388 aa)
  2-C-methyl-D-erythritol 4-phosphate + NADP(+) = 1-deoxy-D-xylulose 5-phosphate + NADPH + H(+)
- IspA, Geranylgeranyl pyrophosphate synthase (COG0142; EC 2.5.1.10): HFP57_RS00750 (WP_176867978.1, 299 aa), HFP57_RS12990 (WP_176870184.1, 338 aa)
  isopentenyl diphosphate + (2E)-geranyl diphosphate = (2E,6E)-farnesyl diphosphate + diphosphate
- IspD, 2-C-methyl-D-erythritol 4-phosphate cytidylyltransferase (COG1211; EC 2.7.7.60): HFP57_RS03445 (WP_176868488.1, 386 aa)
  2-C-methyl-D-erythritol 4-phosphate + CTP + H(+) = 4-CDP-2-C-methyl-D-erythritol + diphosphate
- IspE, 4-diphosphocytidyl-2-C-methyl-D-erythritol 2-phosphate synthase (COG1947; EC 2.7.1.148): HFP57_RS04345 (WP_176868644.1, 284 aa)
  4-CDP-2-C-methyl-D-erythritol + ATP = 4-CDP-2-C-methyl-D-erythritol 2-phosphate + ADP + H(+)
- IspF, 2-C-methyl-D-erythritol 2,4-cyclodiphosphate synthase (COG0245; EC 4.6.1.12): HFP57_RS03445 (WP_176868488.1, 386 aa)
  4-CDP-2-C-methyl-D-erythritol 2-phosphate = 2-C-methyl-D-erythritol 2,4-cyclic diphosphate + CMP
- IspG, 4-hydroxy-3-methylbut-2-enyl diphosphate synthase IspG/GcpE (COG0821; EC 1.17.7.1;EC 1.17.7.3): HFP57_RS10790 (WP_176869770.1, 374 aa)
  (2E)-4-hydroxy-3-methylbut-2-enyl diphosphate + 2 oxidized [2Fe-2S]-[ferredoxin] + H2O = 2-C-methyl-D-erythritol 2,4-cyclic diphosphate + 2 reduced [2Fe-2S]-[ferredoxin] + H(+); (2E)-4-hydroxy-3-methylbut-2-enyl diphosphate + oxidized [flavodoxin] + H2O + 2 H(+) = 2-C-methyl-D-erythritol 2,4-cyclic diphosphate + reduced [flavodoxin]
- IspH, 4-Hydroxy-3-methylbut-2-enyl diphosphate reductase IspH (COG0761; EC 1.17.7.4): HFP57_RS05315 (WP_176868808.1, 316 aa)
  (1) isopentenyl diphosphate + 2 oxidized [2Fe-2S]-[ferredoxin] + H2O = (2E)-4-hydroxy-3-methylbut-2-enyl diphosphate + 2 reduced [2Fe-2S]-[ferredoxin] + 2 H(+). (2) dimethylallyl diphosphate + 2 oxidized [2Fe-2S]-[ferredoxin] + H2O = (2E)-4-hydroxy-3-methylbut-2-enyl diphosphate + 2 reduced [2Fe-2S]-[ferredoxin] + 2 H(+)
Not found in this genome: DAK1 (COG2376), GldA (COG0371), PksG (COG3425), HMG1 (COG1257), ERG12 (COG1577), ERG8 (COG3890), MVD1 (COG3407), Idi (COG1443)
